Pathway: ABC transporters - Anas acuta (northern pintail)
KEGG pathway aacu02010
Organism: Anas acuta (northern pintail) (Eukaryotes > Animals > Birds > Anseriformes)
Projected from a reference pathway through KEGG orthologs, so not all of it need apply to this organism.
Only part of this genome's gene assignments is listed here.
Class: Environmental Information Processing > Membrane transport

The ATP-binding cassette (ABC) transporters form one of the largest known protein families, and are widespread in bacteria, archaea, and eukaryotes. They couple ATP hydrolysis to active transport of a wide variety of substrates such as ions, sugars, lipids, sterols, peptides, proteins, and drugs. The structure of a prokaryotic ABC transporter usually consists of three components; typically two integral membrane proteins each having six transmembrane segments, two peripheral proteins that bind and hydrolyze ATP, and a periplasmic (or lipoprotein) substrate-binding protein. Many of the genes for the three components form operons as in fact observed in many bacterial and archaeal genomes. On the other hand, in a typical eukaryotic ABC transporter, the membrane spanning protein and the ATP-binding protein are fused, forming a multi-domain protein with the membrane-spanning domain (MSD) and the nucleotide-binding domain (NBD).

## Genes
- CFTR (137849684): cystic fibrosis transmembrane conductance regulator [K05031; EC 5.6.1.6]
- ABCC8 (137857937): ATP-binding cassette subfamily C (CFTR/MRP) member 8 [K05032]
- ABCC9 (137841820): ATP-binding cassette subfamily C (CFTR/MRP) member 9 [K05033]
- ABCA7 (137844739): ATP-binding cassette, subfamily A (ABC1), member 1 [K05641]
- ABCA1 (137848689): ATP-binding cassette, subfamily A (ABC1), member 1 [K05641]
- ABCA3 (137864576): ATP-binding cassette, subfamily A (ABC1), member 3 [K05643]
- ABCA4 (137860128): ATP-binding cassette, subfamily A (ABC1), member 4 [K05644]
- ABCA12 (137858483): ATP-binding cassette, subfamily A (ABC1), member 12 [K05646]
- ABCA5 (137841965): ATP-binding cassette, subfamily A (ABC1), member 5 [K05648]
- TAP1 (137846195): ATP-binding cassette, subfamily B (MDR/TAP), member 2 [K05653; EC 7.4.2.14]
- TAP2 (137846194): ATP-binding cassette, subfamily B (MDR/TAP), member 3 [K05654; EC 7.4.2.14]
- ABCB8 (137851940): ATP-binding cassette, subfamily B (MDR/TAP), member 8 [K05655]
- ABCB9 (137841198): ABC-type oligopeptide transporter ABCB9 [K05656]
- ABCB10 (137853934): ATP-binding cassette, subfamily B (MDR/TAP), member 10 [K05657]
- 137852289: ATP-binding cassette, subfamily B (MDR/TAP), member 1 [K05658; EC 7.6.2.2]
- 137852280: ATP-binding cassette, subfamily B (MDR/TAP), member 4 [K05659; EC 7.6.2.2]
- ABCB5 (137852422): ATP-binding cassette, subfamily B (MDR/TAP), member 5 [K05660]
- ABCB6 (137858871): ATP-binding cassette, subfamily B (MDR/TAP), member 6 [K05661]
- ABCB7 (137863528): ATP-binding cassette, subfamily B (MDR/TAP), member 7 [K05662]
- ABCB11 (137858675): ATP-binding cassette, subfamily B (MDR/TAP), member 11 [K05664]
- ABCC1 (137864714): ATP-binding cassette, subfamily C (CFTR/MRP), member 1 [K05665; EC 7.6.2.3]
- ABCC3 (137841630): ATP-binding cassette, subfamily C (CFTR/MRP), member 3 [K05667]
- ABCC5 (137861300): ATP-binding cassette, subfamily C (CFTR/MRP), member 5 [K05668]
- ABCC6 (137864715): ATP-binding cassette, subfamily C (CFTR/MRP), member 6 [K05669]
- 137860497: ATP-binding cassette, subfamily C (CFTR/MRP), member 13 [K05670]
- ABCC4 (137854080): ATP-binding cassette, subfamily C (CFTR/MRP), member 4 [K05673]
- ABCC10 (137853746): ATP-binding cassette, subfamily C (CFTR/MRP), member 10 [K05674]
- ABCD2 (137849777): ATP-binding cassette, subfamily D (ALD), member 2 [K05676; EC 7.6.2.4]
- ABCD3 (137860703): ATP-binding cassette, subfamily D (ALD), member 3 [K05677; EC 7.6.2.4]
- ABCD4 (137857116): ATP-binding cassette, subfamily D (ALD), member 4 [K05678; EC 7.6.2.8]
- ABCG1 (137857805): ATP-binding cassette, subfamily G (WHITE), member 1 [K05679]
- ABCG4 (137843819): ATP-binding cassette, subfamily G (WHITE), member 4 [K05680]
- ABCG2 (137855865): ATP-binding cassette, subfamily G (WHITE), member 2 [K05681]
- 137859176: ATP-binding cassette, subfamily G (WHITE), member 2 [K05681]
- ABCG5 (137853867): ATP-binding cassette, subfamily G (WHITE), member 5 (sterolin 1) [K05683]
- ABCG8 (137853866): ATP-binding cassette, subfamily G (WHITE), member 8 (sterolin 2) [K05684]
- DEFB1 (137854899): beta-defensin 1 [K23125]
